Purine biosynthesis in Candidatus Schneideria nysicola

Genome GCF_019923565.1 (Gammaproteobacteria); 5 of 20 orthologous groups present.

- PurB, Adenylosuccinate lyase (COG0015; EC 4.3.2.2): KEC37_RS01020 (WP_223139733.1, 467 aa)
- PurA, Adenylosuccinate synthase (COG0104; EC 6.3.4.4): KEC37_RS00770 (WP_223139702.1, 431 aa)
- GuaB, IMP dehydrogenase/GMP reductase (COG0516; EC 1.1.1.205): KEC37_RS00735 (WP_223138761.1, 350 aa)
- GuaA1, GMP synthase, glutamine amidotransferase domain (COG0518; EC 6.3.5.2): KEC37_RS00135 (WP_223139619.1, 524 aa)
- GuaA2, GMP synthase, PP-ATPase domain/subunit (COG0519; EC 6.3.5.2): KEC37_RS00135 (WP_223139619.1, 524 aa)
Not found in this genome: PurF (COG0034), PurD (COG0151), PurN (COG0299), PurT (COG0027), PurU (COG0788), PurL1 (COG0046), PurL2 (COG0047), PurS (COG1828), PurM (COG0150), PurK (COG0026), PurE (COG0041), PurC (COG0152), PurH (COG0138), PurP (COG1759), PurO (COG3363)
